A KEGG organism pathway
Organism: Proteiniclasticum sp. QWL-01 (Prokaryotes > Bacteria > Clostridia > Proteiniclasticum)
Projected from a reference pathway through KEGG orthologs, so not all of it need apply to this organism.

## Reactions
* Propanoyl-CoA <=> Propenoyl-CoA. Electron-transferring flavoprotein + Propanoyl-CoA <=> Reduced electron-transferring flavoprotein + Propenoyl-CoA (R04432, EC 1.3.8.1). Catalysed by butyryl-CoA dehydrogenase: P6M73_04560.
* Propanoyl phosphate <=> Propanoyl-CoA. Propanoyl-CoA + Orthophosphate <=> Propanoyl phosphate + CoA (R00921, EC 2.3.1.8). Catalysed by phosphate acetyltransferase: pta (P6M73_07265).
* Enzyme N6-(dihydrolipoyl)lysine => Enzyme N6-(lipoyl)lysine. Enzyme N6-(dihydrolipoyl)lysine + NAD+ <=> Enzyme N6-(lipoyl)lysine + NADH + H+ (R07618, EC 1.8.1.4). Catalysed by dihydrolipoyl dehydrogenase: lpdA (P6M73_11645).
* Propanoate <=> Propanoyl phosphate. ATP + Propanoate <=> ADP + Propanoyl phosphate (R01353, EC 2.7.2.1). Catalysed by acetate kinase: P6M73_07270.
* Acetyl-CoA => Malonyl-CoA. ATP + Acetyl-CoA + HCO3- <=> ADP + Orthophosphate + Malonyl-CoA (R00742, EC 6.4.1.2). Catalysed by acetyl-CoA carboxylase, biotin carboxylase subunit: P6M73_09095; acetyl-CoA carboxylase carboxyl transferase subunit alpha: P6M73_09105; acetyl-CoA carboxylase carboxyl transferase subunit beta: accD (P6M73_09100); acetyl-CoA carboxylase biotin carboxyl carrier protein: P6M73_09085.

## Compounds on the reference map, across all species
Acetyl-CoA; Succinate; Thiamin diphosphate; Malonyl-CoA; Succinyl-CoA; beta-Alanine; Propanoyl-CoA; 2-Oxobutanoate; Glycerone phosphate; Propanoate; (S)-Lactate; 3-Oxopropanoate; (S)-Lactaldehyde; Propanal; Acrylic acid; Methylglyoxal; Propane-1,2-diol; (S)-Methylmalonyl-CoA; Propynoate; Lactoyl-CoA; Propenoyl-CoA; 3-Hydroxypropanoate; (R)-Methylmalonyl-CoA; Methylmalonate; 2-Methylcitrate; beta-Alanyl-CoA; Propanoyl phosphate; (Z)-But-2-ene-1,2,3-tricarboxylate; (2S,3R)-3-Hydroxybutane-1,2,3-tricarboxylate; Hydroxyacetone; 3-Hydroxypropionyl-CoA; Propane-1-ol; Propionyladenylate; 2-Hydroxybutanoic acid; 3-Oxopropionyl-CoA; (S)-Methylmalonate semialdehyde; Enzyme N6-(lipoyl)lysine; Enzyme N6-(dihydrolipoyl)lysine; 2-(alpha-Hydroxypropyl)thiamine diphosphate; Enzyme N6-(S-propyldihydrolipoyl)lysine; 2-Methyl-trans-aconitate

Name of this pathway: Propanoate metabolism - Proteiniclasticum sp. QWL-01
KEGG pathway proq00640
Class: Metabolism > Carbohydrate metabolism

## Related pathways
* Glycolysis / Gluconeogenesis; Citrate cycle (TCA cycle); Glycine, serine and threonine metabolism; Cysteine and methionine metabolism; Valine, leucine and isoleucine degradation; beta-Alanine metabolism; Pyruvate metabolism; C5-Branched dibasic acid metabolism; Pantothenate and CoA biosynthesis
